RNA polymerase in Phenylobacterium zucineum HLK1

Genome GCF_000017265.1 (Alphaproteobacteria); 7 of 16 orthologous groups present.

- RpoA, DNA-directed RNA polymerase, alpha subunit/40 kD subunit (COG0202): PHZ_RS06930 (WP_012521812.1, 338 aa)
- RpoB, DNA-directed RNA polymerase, beta subunit/140 kD subunit (COG0085): PHZ_RS06750 (WP_012521777.1, 1356 aa)
- RpoC, DNA-directed RNA polymerase, beta' subunit/160 kD subunit (COG0086): PHZ_RS06755 (WP_012521778.1, 1397 aa)
- RpoD, DNA-directed RNA polymerase, sigma subunit (sigma70/sigma32) (COG0568): PHZ_RS02225 (WP_086003998.1, 298 aa), PHZ_RS14255 (WP_012523122.1, 638 aa), PHZ_RS19820 (WP_012520292.1, 310 aa), PHZ_RS21120 (WP_236611936.1, 312 aa)
- RpoE, DNA-directed RNA polymerase specialized sigma subunit, sigma24 family (COG1595): PHZ_RS01380 (WP_012520811.1, 238 aa), PHZ_RS01650 (WP_012520863.1, 198 aa), PHZ_RS01660 (WP_012520865.1, 266 aa), PHZ_RS08120 (WP_012522032.1, 191 aa), PHZ_RS08430 (WP_236611889.1, 169 aa), PHZ_RS08445 (WP_012522085.1, 194 aa), PHZ_RS10485 (WP_012522460.1, 179 aa), PHZ_RS11920 (WP_049758223.1, 171 aa), PHZ_RS12350 (WP_012522784.1, 178 aa), PHZ_RS13305 (WP_012522942.1, 183 aa), PHZ_RS14265 (WP_012523124.1, 287 aa), PHZ_RS14305 (WP_236611839.1, 183 aa), PHZ_RS14885 (WP_269079171.1, 190 aa), PHZ_RS19975 (WP_041374482.1, 215 aa), PHZ_RS20500 (WP_012520417.1, 217 aa), PHZ_RS20595 (WP_012520435.1, 206 aa), PHZ_RS21980 (WP_049758502.1, 215 aa)
- RpoN, DNA-directed RNA polymerase specialized sigma subunit, sigma54 homolog (COG1508): PHZ_RS00965 (WP_012520740.1, 499 aa)
- RpoZ, DNA-directed RNA polymerase, subunit K/omega (COG1758): PHZ_RS10350 (WP_041373420.1, 119 aa)
Not found in this genome: RpoE (COG3343), RpoEps (COG5503), RpoF (COG1460), FliA (COG1191), RPB5 (COG2012), RPB7 (COG1095), RPB9 (COG1594), RPB11 (COG1761), RPC10 (COG1996)
